Organism: Ceratophyllum demersum
Source: MapMan bin assignment (PLAZA 5.0)

Genes assigned to this bin (1):
- CDE04G3709

MapMan bin: Multi-process regulation > phosphatidylinositol and inositol phosphate system > biosynthesis > phosphatidylinositol kinase activities > phosphatidylinositol 4-kinase activities > phosphatidylinositol 4-kinase (PI4K-alpha)
Identifier: 27.5.1.4.2.1
Parent bin: Multi-process regulation > phosphatidylinositol and inositol phosphate system > biosynthesis > phosphatidylinositol kinase activities > phosphatidylinositol 4-kinase activities
